Organism: Pseudorhodoplanes sinuspersici. Proteins placed by automatic annotation (unreviewed entries).

Sub-pathway: L-seryl-tRNA(Sec) from L-serine and tRNA(Sec)
Step 1 of 1: serine--tRNA ligase (EC 6.1.1.11). Genes: serS (CAK95_23865, A0A1W6ZWP3)
  tRNA(Sec) + L-serine + ATP = L-seryl-tRNA(Sec) + AMP + diphosphate + H(+) [RHEA:42580]
  tRNA(Ser) + L-serine + ATP = L-seryl-tRNA(Ser) + AMP + diphosphate + H(+) [RHEA:12292]

Pathway: selenocysteinyl-tRNA(Sec) biosynthesis (aminoacyl-trna biosynthesis) in Pseudorhodoplanes sinuspersici.
